# Carbon fixation pathways in prokaryotes - Weissella diestrammenae
KEGG pathway wdi00720
Organism: Weissella diestrammenae (Prokaryotes > Bacteria > Bacilli > Weissella)
Projected from a reference pathway through KEGG orthologs, so not all of it need apply to this organism.
Class: Metabolism > Energy metabolism

Carbon fixation is an important pathway for autotrophs living in various environments. Plants and cyanobacteria fix CO2 as organic compounds using solar energy mainly by the reductive pentose phosphate cycle (also called Calvin cycle, Calvin-Benson cycle, or Calvin-Benson-Bassham cycle). There are, at least, five additional carbon fixation pathways known to exist in autotrophic bacteria and archaea, which differ in reducing compounds, energy source, and oxygen sensitivity of enzymes. (i) The reductive citric acid cycle (Arnon-Buchanan cycle) is found in microaerophiles and anaerobes, such as green sulfur bacteria. In one complete turn of this cycle, four molecules of CO2 are fixed by the enzymes that are sensitive to oxygen, resulting in the production of one molecule of oxaloacetate, which is itself an intermediate of the cycle. (ii) The reductive acetyl-CoA pathway (Wood-Ljungdahl pathway) is found in strictly anaerobic bacteria and archaea (Proteobacteria, Planctomycetes, Spirochaetes, and Euryarchaeota), some of which are methane-forming. A bifunctional enzyme, carbon monoxide dehydrogenase/acetyl-CoA synthase, catalyzes the reactions from CO2 to CO and from CO2 to a methyl group, and then to generate acetyl-CoA. (iii) The 3-hydroxypropionate bicycle is found in some green non-sulphur bacteria of the family Chloroflexaceae. In one complete turn of this bicycle, three molecules of bicarbonate are converted into one molecule of pyruvate. In addition, this bicycle provides the secondary benefit of useful intermediates for biosynthesis: acetyl-CoA, glyoxylate, and succinyl-CoA. (iv) The hydroxypropionate-hydroxybutyrate cycle is found in aerobic Crenarchaeota, Acidianus, Metallosphaera, and Sulfolobales. Some of the intermediates and the carboxylation reactions are the same as in the 3-hydroxypropionate bicycle. One complete turn of this cycle generates two molecules of acetyl-CoA, one of which is reutilized in the the cycle and the other is removed for cell material biosynthesis. (v) The dicarboxylate-hydroxybutyrate cycle was named after its intermediates: succinate (a kind of dicarboxylate) and hydroxybutyrate. This cycle has been found only in Ignicoccus hospitals, a strictly anaerobic hyperthermophilic archaea. Recent genome study suggests that this cycle may exist in Desulfurococcales (to which Ignicoccus belongs) and Thermoproteales (a taxon close to the origin of archaea). The first half of the cycle, from acetyl-CoA to succinate-CoA, corresponds to the reductive citric acid cycle and the latter half of the cycle, from succinate-CoA to two molecules of acetyl-CoA, corresponds to the hydroxypropionate-hydroxybutyrate cycle.

Phosphate acetyltransferase-acetate kinase pathway, acetyl-CoA => acetate (module M00579, complete in this genome)
1) Acetyl-CoA <=> Acetyl phosphate. Acetyl-CoA + Orthophosphate <=> CoA + Acetyl phosphate (R00230, EC 2.3.1.8). Catalysed by phosphate acetyltransferase: pta (H9L19_05355).
2) Acetyl phosphate <=> Acetate. ATP + Acetate <=> ADP + Acetyl phosphate (R00315, EC 2.7.2.1). Catalysed by acetate kinase: H9L19_07375, H9L19_07715.

Further reactions
  Acetyl-CoA => Malonyl-CoA. ATP + Acetyl-CoA + HCO3- <=> ADP + Orthophosphate + Malonyl-CoA (R00742, EC 6.4.1.2). Catalysed by acetyl-CoA carboxylase, biotin carboxylase subunit: accC (H9L19_01185); acetyl-CoA carboxylase carboxyl transferase subunit alpha: H9L19_01175; acetyl-CoA carboxylase carboxyl transferase subunit beta: H9L19_01180; acetyl-CoA carboxylase biotin carboxyl carrier protein: H9L19_01195.
  Phosphoenolpyruvate => Oxaloacetate. Orthophosphate + Oxaloacetate <=> H2O + Phosphoenolpyruvate + CO2 (R00345, EC 4.1.1.31). Catalysed by phosphoenolpyruvate carboxylase: H9L19_01055.
  Formate + Tetrahydrofolate => 10-Formyltetrahydrofolate. Tetrahydrofolate + Formate + ATP <=> ADP + Orthophosphate + 10-Formyltetrahydrofolate (R00943, EC 6.3.4.3). Catalysed by formate--tetrahydrofolate ligase: H9L19_05655.
  10-Formyltetrahydrofolate => 5,10-Methenyltetrahydrofolate. 5,10-Methenyltetrahydrofolate + H2O <=> 10-Formyltetrahydrofolate + H+ (R01655, EC 3.5.4.9). Catalysed by methylenetetrahydrofolate dehydrogenase (NADP+) / methenyltetrahydrofolate cyclohydrolase: H9L19_05975.
  5,10-Methenyltetrahydrofolate => 5,10-Methylenetetrahydrofolate. 5,10-Methylenetetrahydrofolate + NADP+ <=> 5,10-Methenyltetrahydrofolate + NADPH (R01220, EC 1.5.1.5). Catalysed by methylenetetrahydrofolate dehydrogenase (NADP+) / methenyltetrahydrofolate cyclohydrolase: H9L19_05975.

Modules complete in this genome
  Phosphate acetyltransferase-acetate kinase pathway, acetyl-CoA => acetate (M00579)
